L-arginine biosynthesis in Thauera aromatica K172

Class: Amino-acid biosynthesis. Proteins placed by automatic annotation (unreviewed entries).

Sub-pathway: N(2)-acetyl-L-ornithine from L-glutamate
Step 1 of 4: amino-acid N-acetyltransferase (EC 2.3.1.1). Genes: argA (Tharo_2407, A0A2R4BQ06)
  L-glutamate + acetyl-CoA = N-acetyl-L-glutamate + CoA + H(+) [RHEA:24292]
Step 1 of 4: amino-acid N-acetyltransferase (EC 2.3.1.1); glutamate N-acetyltransferase (EC 2.3.1.35). Genes: argJ (Tharo_0965, A0A2R4BKQ1)
  L-glutamate + acetyl-CoA = N-acetyl-L-glutamate + CoA + H(+) [RHEA:24292]
  N(2)-acetyl-L-ornithine + L-glutamate = N-acetyl-L-glutamate + L-ornithine [RHEA:15349]
Step 2 of 4: acetylglutamate kinase (EC 2.7.2.8). Genes: argB (Tharo_1548, A0A2R4BMK1)
  N-acetyl-L-glutamate + ATP = N-acetyl-L-glutamyl 5-phosphate + ADP [RHEA:14629]
Step 3 of 4: N-acetyl-gamma-glutamyl-phosphate reductase (EC 1.2.1.38). Genes: argC (Tharo_2333, A0A2R4BPM6)
  N-acetyl-L-glutamate 5-semialdehyde + phosphate + NADP(+) = N-acetyl-L-glutamyl 5-phosphate + NADPH + H(+) [RHEA:21588]
Step 4 of 4: acetylornithine transaminase (EC 2.6.1.11). Genes: argD (Tharo_0289, A0A2R4BIU5), argD (Tharo_1428, A0A2R4BMD8), argD (Tharo_1689, A0A2R4BMP2)
  N(2)-acetyl-L-ornithine + 2-oxoglutarate = N-acetyl-L-glutamate 5-semialdehyde + L-glutamate [RHEA:18049]

Sub-pathway: carbamoyl phosphate from bicarbonate
Step 1 of 1: carbamoyl-phosphate synthase (glutamine-hydrolyzing) (EC 6.3.5.5). Genes: carA (Tharo_1892, A0A2R4BN95)
  hydrogencarbonate + L-glutamine + 2 ATP + H2O = carbamoyl phosphate + L-glutamate + 2 ADP + phosphate + 2 H(+) [RHEA:18633]
  L-glutamine + H2O = L-glutamate + NH4(+) [RHEA:15889]
Step 1 of 1: carbamoyl-phosphate synthase (glutamine-hydrolyzing) (EC 6.3.5.5); carbamoyl-phosphate synthase (ammonia) (EC 6.3.4.16). Genes: carB (Tharo_1893, A0A2R4BND0)
  hydrogencarbonate + L-glutamine + 2 ATP + H2O = carbamoyl phosphate + L-glutamate + 2 ADP + phosphate + 2 H(+) [RHEA:18633]
  hydrogencarbonate + NH4(+) + 2 ATP = carbamoyl phosphate + 2 ADP + phosphate + 2 H(+) [RHEA:18029]

Sub-pathway: L-arginine from L-ornithine and carbamoyl phosphate
Step 1 of 3: ornithine carbamoyltransferase (EC 2.1.3.3). Genes: Tharo_1690 (A0A2R4BMQ0)
  carbamoyl phosphate + L-ornithine = L-citrulline + phosphate + H(+) [RHEA:19513]
Step 2 of 3: argininosuccinate synthase (EC 6.3.4.5). Genes: argG (Tharo_1691, A0A2R4BMS9)
  L-citrulline + L-aspartate + ATP = 2-(N(omega)-L-arginino)succinate + AMP + diphosphate + H(+) [RHEA:10932]
Step 3 of 3: argininosuccinate lyase (EC 4.3.2.1). Genes: argH (Tharo_1556, A0A2R4BMF0)
  2-(N(omega)-L-arginino)succinate = fumarate + L-arginine [RHEA:24020]
